Glycine biosynthesis in Clostridium vincentii

Class: Amino-acid biosynthesis. Proteins placed by automatic annotation (unreviewed entries).

Sub-pathway: glycine from L-serine
Step 1 of 1: glycine hydroxymethyltransferase (EC 2.1.2.1). Genes: glyA (CLVI_21700, A0A2T0BDQ8)
  (6R)-5,10-methylene-5,6,7,8-tetrahydrofolate + glycine + H2O = (6S)-5,6,7,8-tetrahydrofolate + L-serine [RHEA:15481]
